Organism: Salvia bowleyana
Source: MapMan bin assignment (PLAZA 5.0)

Genes assigned to this bin (2):
- SalBow2G0378
- SalBow5G1000

MapMan bin: Chromatin organisation > nucleosome remodeling > ISWI chromatin remodeling complexes > shared ATPase component (CHR11/CHR17)
Identifier: 12.4.2.1
Parent bin: Chromatin organisation > nucleosome remodeling > ISWI chromatin remodeling complexes
